A KEGG organism pathway
Organism: Sturnus vulgaris (common starling) (Eukaryotes > Animals > Birds > Passeriformes)
Projected from a reference pathway through KEGG orthologs, so not all of it need apply to this organism.

Interactions and regulation (reference wiring, genes placed by orthology)
Key: -> activation, -| inhibition, => induced expression, =| repressed expression, --- binding, -+- dissociation, ..> indirect effect, -/- lost interaction, ... state change.
SEC13/SEC31B/SEC31A --- SEC23B group (SEC23B, SEC23A, SEC24B, SEC24C, SEC24A, SEC24D); SAR1A/SAR1B
PREB -> SAR1A/SAR1B
ERO1A/ERO1B -> P4HB group (P4HB, PDIA4, PDIA6, ERP29, TXNDC5)
BCAP31 --- the complex of SSR1/SSR2/SSR4 + SEC61A1 group (SEC61A1, SEC61A2, SEC61B, SEC61G)
SVIP -| UBXN4 group (UBXN4, UBXN1, UBXN2A, UBXN6, NSFL1C); NPLOC4
SVIP --- VCP
UBXN4 group --- VCP
NPLOC4 --- VCP; UFD1
EIF2AK3 phosphorylates EIF2S1
EIF2AK3 -> NFE2L2
EIF2S1 -> ATF4
ATF4 -> DDIT3
DDIT3 -| BCL2
NFE2L2 -> DDIT3
WFS1 -| ATF6
ATF6 -> DDIT3
ERN1/ERN2 -> TRAF2; XBP1
TRAF2 -> MAP3K5
MAP3K5 -> MAP2K7
MAP2K7 -> MAPK8/MAPK10/MAPK9
XBP1 -> DDIT3
BCL2 -| BAX/BAK1
BAX/BAK1 -> CAPN11/CAPN1/CAPN2

Genes
OST4 (106860384): dolichyl-diphosphooligosaccharide---protein glycosyltransferase subunit 4 [K00730]
MOGS (106853105): mannosyl-oligosaccharide glucosidase [K01228; EC 3.2.1.106]
MAN1A1 (106853452): mannosyl-oligosaccharide 1,2-alpha-mannosidase IA [K01230; EC 3.2.1.113]
MAN1A2 (106857835): mannosyl-oligosaccharide 1,2-alpha-mannosidase IB [K01230; EC 3.2.1.113]
CAPN11 (106854259): calpain-11 [K01367; EC 3.4.22.52]
CAPN1 (106863566): calpain-1 catalytic subunit [K01367; EC 3.4.22.52]
NGLY1 (106859782): peptide-N(4)-(N-acetyl-beta- glucosaminyl)asparagine amidase [K01456; EC 3.5.1.52]
BAX (106864241): apoptosis regulator BAX [K02159]
BCL2 (106850823): apoptosis regulator Bcl-2 [K02161]
SKP1 (106862628): S-phase kinase-associated protein 1 isoform X1 [K03094]
TRAF2 (106855986): TNF receptor-associated factor 2 [K03173; EC 2.3.2.27]
EIF2S1 (106849054): eukaryotic translation initiation factor 2 subunit 1 [K03237]
HSPA8 (106857479): heat shock cognate 71 kDa protein [K03283]
CUL1 (106860687): cullin-1 isoform X1 [K03347]
CAPN2 (106853912): calpain-2 catalytic subunit isoform X1 [K03853; EC 3.4.22.53]
RBX1 (106856936): E3 ubiquitin-protein ligase RBX1 [K03868; EC 2.3.2.32]
HSP90AA1 (106850545): heat shock protein HSP 90-alpha [K04079]
HSP90AB1 (106854263): heat shock protein HSP 90-beta isoform X1 [K04079]
ATF4 (106858572): cyclic AMP-dependent transcription factor ATF-4 [K04374]
MAP3K5 (106854874): mitogen-activated protein kinase kinase kinase 5 [K04426; EC 2.7.11.25]
MAP2K7 (106864315): dual specificity mitogen-activated protein kinase kinase 7 [K04431; EC 2.7.12.2]
MAPK8 (106852620): mitogen-activated protein kinase 8 isoform X1 [K04440; EC 2.7.11.24]
MAPK10 (106855713): mitogen-activated protein kinase 10 isoform X1 [K04440; EC 2.7.11.24]
MAPK9 (106859575): mitogen-activated protein kinase 9 isoform X1 [K04440; EC 2.7.11.24]
DDIT3 (106862637): DNA damage-inducible transcript 3 protein [K04452]
UBQLN1 (106848888): ubiquilin [K04523]
UBQLN4 (106861141): ubiquilin [K04523]
UBE2J2 (106858882): ubiquitin-conjugating enzyme E2 J2 [K04554; EC 2.3.2.23]
UBE2G2 (106849648): ubiquitin-conjugating enzyme E2 G2 isoform X1 [K04555; EC 2.3.2.23]
PRKN (106852963): E3 ubiquitin-protein ligase parkin [K04556; EC 2.3.2.31]
SSR4 (106863826): translocon-associated protein subunit delta [K04571]
GANAB (106864161): neutral alpha-glucosidase AB isoform X1 [K05546; EC 3.2.1.207]
NFE2L2 (106861578): nuclear factor erythroid 2-related factor 2 isoform X1 [K05638]
UBE2D3 (106852548): ubiquitin-conjugating enzyme E2 D3 [K06689; EC 2.3.2.23]
UBE2D2 (106860032): ubiquitin-conjugating enzyme E2 D2 [K06689; EC 2.3.2.23]
UBE2D1 (106863671): ubiquitin-conjugating enzyme E2 D1 isoform X1 [K06689; EC 2.3.2.23]
STT3B (106857784): dolichyl-diphosphooligosaccharide--protein glycosyltransferase subunit STT3B isoform X1 [K07151; EC 2.4.99.18]
STT3A (106860761): dolichyl-diphosphooligosaccharide--protein glycosyltransferase subunit STT3A [K07151; EC 2.4.99.18]
SEC61G (106860013): protein transport protein SEC61 subunit gamma and related proteins [K07342]
MBTPS2 (106855243): membrane-bound transcription factor site-2 protease isoform X1 [K07765; EC 3.4.24.85]
SAR1A (106856722): GTP-binding protein SAR1 [K07953; EC 3.6.5.-]
SAR1B (106857379): GTP-binding protein SAR1 [K07953; EC 3.6.5.-]
CANX (106859564): calnexin [K08054]
PDIA3 (106860132): protein disulfide-isomerase A3 [K08056; EC 5.3.4.1]
CALR (106863012): calreticulin [K08057]
MBTPS1 (106855849): membrane-bound transcription factor site-1 protease [K08653; EC 3.4.21.112]
ERN1 (106854307): serine/threonine-protein kinase/endoribonuclease IRE1 isoform X1 [K08852; EC 2.7.11.1, 3.1.26.-]
ERN2 (106859281): serine/threonine-protein kinase/endoribonuclease IRE2 [K08852; EC 2.7.11.1, 3.1.26.-]
EIF2AK3 (106853142): eukaryotic translation initiation factor 2-alpha kinase 3 [K08860; EC 2.7.11.1]
XBP1 (106852405): X-box-binding protein 1 [K09027]
ATF6 (106852222): cyclic AMP-dependent transcription factor ATF-6 alpha [K09054]
SEC61B (106852515): protein transport protein SEC61 subunit beta [K09481]
HSPA4L (106857551): heat shock protein 110kDa [K09485]
HSPH1 (106863021): heat shock protein 110kDa [K09485]
HYOU1 (106858180): hypoxia up-regulated 1 [K09486]
HSP90B1 (106853643): endoplasmin [K09487]
HSPA5 (106855401): 78 kDa glucose-regulated protein [K09490; EC 5.6.1.10]
DNAJA1 (106860346): DnaJ homolog subfamily A member 1 [K09502]
106861156: DnaJ homolog subfamily A member 1 [K09502]
DNAJA2 (106856829): DnaJ homolog subfamily A member 2 [K09503]
DNAJB1 (106864174): DnaJ homolog subfamily B member 1 [K09507]
DNAJB2 (106860319): DnaJ homolog subfamily B member 2 [K09508]
DNAJB11 (106849680): DnaJ homolog subfamily B member 11 [K09517]
DNAJB12 (106856715): DnaJ homolog subfamily B member 12 [K09518]
DNAJC1 (106856648): DnaJ homolog subfamily C member 1 [K09521]
DNAJC3 (106856183): DnaJ homolog subfamily C member 3 [K09523]
DNAJC5B (106851223): DnaJ homolog subfamily C member 5 [K09525]
DNAJC5 (106851703): DnaJ homolog subfamily C member 5 [K09525]
DNAJC5G (106860420): DnaJ homolog subfamily C member 5 [K09525]
DNAJC10 (106855536): DnaJ homolog subfamily C member 10 [K09530; EC 1.8.4.-]
SEC63 (106860168): translocation protein SEC63 [K09540]
CRYAA (106853486): crystallin, alpha A [K09541]
CRYAB (106858144): crystallin, alpha B [K09542]
BAG1 (106855669): BCL2-associated athanogene 1 [K09555]
BAG2 (106862624): BCL2-associated athanogene 2 [K09556]
STUB1 (106860617): E3 ubiquitin-protein ligase CHIP [K09561; EC 2.3.2.27]
P4HB (106859945): protein disulfide-isomerase isoform X1 [K09580; EC 5.3.4.1]
PDIA4 (106864125): protein disulfide-isomerase A4 [K09582; EC 5.3.4.1]
PDIA6 (106865110): protein disulfide-isomerase A6 [K09584; EC 5.3.4.1]
ERP29 (106852455): endoplasmic reticulum protein 29 [K09586]
LMAN1 (106863887): lectin, mannose-binding 1 [K10080]
LMAN2 (106852969): lectin, mannose-binding 2 [K10082]
EDEM1 (106851731): ER degradation enhancer, mannosidase alpha-like 1 [K10084]
EDEM2 (106853081): ER degradation enhancer, mannosidase alpha-like 2 [K10085]
EDEM3 (106859460): ER degradation enhancer, mannosidase alpha-like 3 [K10086]
OS9 (106862642): protein OS-9 [K10088]
FBXO2 (106856377): F-box only protein 2-like [K10099]
FBXO44 (106856430): F-box only protein 44-like [K10100]
UBE2G1 (106860243): ubiquitin-conjugating enzyme E2 G1 [K10575; EC 2.3.2.23]
UBE2J1 (106854110): ubiquitin-conjugating enzyme E2 J1 isoform X1 [K10578; EC 2.3.2.23]
UBE4B (106862703): ubiquitin conjugation factor E4 B isoform X1 [K10597; EC 2.3.2.27]
SYVN1 (106863547): E3 ubiquitin-protein ligase synoviolin [K10601; EC 2.3.2.27]
AMFR (106855851): E3 ubiquitin-protein ligase AMFR [K10636; EC 2.3.2.36]
MARCHF6 (106850758): E3 ubiquitin-protein ligase MARCH6 isoform X1 [K10661; EC 2.3.2.27]
RNF185 (106864919): E3 ubiquitin-protein ligase RNF185 [K10666; EC 2.3.2.27]
RAD23B (106857632): UV excision repair protein RAD23 homolog B [K10839]
RAD23A (106862983): UV excision repair protein RAD23 homolog A [K10839]
ERO1A (106850282): ERO1-like protein alpha [K10950; EC 1.8.4.-]
SEC61A1 (106850504): protein transport protein SEC61 subunit alpha [K10956]
SEC61A2 (106857187): protein transport protein SEC61 subunit alpha [K10956]
ERO1B (106852227): ERO1-like protein beta [K10976; EC 1.8.4.-]
DERL1 (106849495): Derlin-1 [K11519]
UGGT1 (106849623): UDP-glucose:glycoprotein glucosyltransferase [K11718; EC 2.4.1.-]
UGGT2 (106856182): UDP-glucose:glycoprotein glucosyltransferase [K11718; EC 2.4.1.-]
ATXN3 (106849342): ataxin-3 [K11863; EC 3.4.22.-]
SEC62 (106859649): translocation protein SEC62 [K12275]
RPN1 (106861840): dolichyl-diphosphooligosaccharide---protein glycosyltransferase subunit 1 (ribophorin I) [K12666]
RPN2 (106857755): dolichyl-diphosphooligosaccharide---protein glycosyltransferase subunit 2 (ribophorin II) [K12667]
DAD1 (106864006): dolichyl-diphosphooligosaccharide---protein glycosyltransferase subunit DAD1/OST2 [K12668]
DDOST (106860533): dolichyl-diphosphooligosaccharide---protein glycosyltransferase subunit DDOST/WBP1 [K12670]
SSR1 (106858931): translocon-associated protein subunit alpha [K13249]
SSR2 (106863380): translocon-associated protein subunit beta [K13250]
VCP (106859057): transitional endoplasmic reticulum ATPase [K13525]
YOD1 (106850979): ubiquitin thioesterase OTU1 [K13719; EC 3.1.2.-]
TXNDC5 (106858925): thioredoxin domain-containing protein 5 [K13984; EC 5.3.4.1]
DERL2 (106860252): Derlin-2/3 [K13989]
DERL3 (106864955): Derlin-2/3 [K13989]
CKAP4 (106853639): cytoskeleton-associated protein 4 [K13999]
RRBP1 (106857280): ribosome-binding protein 1 [K14000]
SIL1 (106861318): nucleotide exchange factor SIL1 [K14001]
PREB (106860415): prolactin regulatory element-binding protein [K14003]
SEC13 (106851806): protein transport protein SEC13 [K14004]
SEC31B (106852615): protein transport protein SEC31 [K14005]
SEC31A (106855690): protein transport protein SEC31 [K14005]
SEC23B (106857284): protein transport protein SEC23 [K14006]
SEC23A (106861917): protein transport protein SEC23 [K14006]
SEC24B (106854405): protein transport protein SEC24 [K14007]
SEC24C (106855342): protein transport protein SEC24 [K14007]
SEC24A (106857377): protein transport protein SEC24 [K14007]
SEC24D (106859413): protein transport protein SEC24 [K14007]
ERLEC1 (106865139): endoplasmic reticulum lectin 1 [K14008]
BCAP31 (106863840): B-cell receptor-associated protein 31 [K14009]
TRAM1 (106857443): translocating chain-associated membrane protein 1 [K14010]
UBXN6 (106859755): UBX domain-containing protein 6 [K14011]
NSFL1C (106861647): UBX domain-containing protein 1 [K14012]
SVIP (106856851): small VCP/p97-interacting protein [K14014]
NPLOC4 (106859905): nuclear protein localization protein 4 homolog [K14015]
UFD1 (106864848): ubiquitin fusion degradation protein 1 homolog isoform X1 [K14016]
PLAA (106857804): phospholipase A-2-activating protein [K14018]
WFS1 (106865324): wolfamin [K14020]
BAK1 (106851021): bcl-2 homologous antagonist/killer isoform X1 [K14021]
SELENOS (106852188): selenoprotein S [K14025]
SEL1L (106849314): SEL1 protein [K14026]
HERPUD1 (106860940): homocysteine-responsive endoplasmic reticulum-resident ubiquitin-like domain member 1 protein [K14027]
TUSC3 (106851506): dolichyl-diphosphooligosaccharide---protein glycosyltransferase subunit MAGT1/TUSC3 [K19478]
MAGT1 (106853697): dolichyl-diphosphooligosaccharide---protein glycosyltransferase subunit MAGT1/TUSC3 [K19478]
MAN1B1 (106855959): LOW QUALITY PROTEIN: endoplasmic reticulum mannosyl-oligosaccharide 1,2-alpha-mannosidase [K23741; EC 3.2.1.209]
UBXN4 (106849903): UBX domain-containing protein 1/4 [K24348]
UBXN1 (106863572): UBX domain-containing protein 1/4 [K24348]
UBXN2A (106851188): UBX domain-containing protein 2A [K24349]
OSTC (106854422): oligosaccharyltransferase complex subunit OSTC [K26501]
TMEM258 (106854710): transmembrane protein 258 [K26502]
KRTCAP2 (106861131): dolichyl-diphosphooligosaccharide--protein glycosyltransferase subunit KCP2 [K28202]

Name of this pathway: Protein processing in endoplasmic reticulum - Sturnus vulgaris (common starling)
KEGG pathway svg04141
Class: Genetic Information Processing > Folding, sorting and degradation
